FMN biosynthesis in Lancefieldella parvula DSM 20469

Class: Cofactor biosynthesis. Proteins placed by automatic annotation (unreviewed entries).

Sub-pathway: FMN from riboflavin (ATP route)
Step 1 of 1: riboflavin kinase (EC 2.7.1.26); FAD synthase (EC 2.7.7.2). Genes: Apar_0826 (C8W715)
  riboflavin + ATP = FMN + ADP + H(+) [RHEA:14357]
  FMN + ATP + H(+) = FAD + diphosphate [RHEA:17237]
